Lipoprotein biosynthesis (signal peptide cleavage) in Ligilactobacillus saerimneri 30a

Class: Protein modification. Proteins placed by automatic annotation (unreviewed entries).

Other members. Genes: lspA (D271_06030, M5J799)
